Glycerol degradation via glycerol kinase pathway in Photorhabdus luminescens

Class: Polyol metabolism. Proteins placed by automatic annotation (unreviewed entries).

Sub-pathway: sn-glycerol 3-phosphate from glycerol
Step 1 of 1: glycerol kinase (EC 2.7.1.30). Genes: glpK (SAMN02982990_04265, A0A1G5RGZ6)
  glycerol + ATP = sn-glycerol 3-phosphate + ADP + H(+) [RHEA:21644]
